A KEGG organism pathway
Organism: Streptomyces argyrophylli (Prokaryotes > Bacteria > Actinomycetota > Streptomyces)
Derived from the reference map by orthology, which does not show that the pathway is active here.

[Reaction sequence 1 (genes listed for only part of it)]
Step 1: Palmitoyl-CoA => trans-Hexadec-2-enoyl-CoA. Palmitoyl-CoA + FAD <=> trans-Hexadec-2-enoyl-CoA + FADH2 (R01279, EC 1.3.8.7, 1.3.8.8). Catalysed by acyl-CoA dehydrogenase: HKX69_27700; long-chain-acyl-CoA dehydrogenase: HKX69_21900.
Step 2: trans-Hexadec-2-enoyl-CoA <=> (S)-3-Hydroxyhexadecanoyl-CoA. (S)-3-Hydroxyhexadecanoyl-CoA <=> trans-Hexadec-2-enoyl-CoA + H2O (R04738, EC 4.2.1.17). Catalysed by enoyl-CoA hydratase: HKX69_10420; 3-hydroxyacyl-CoA dehydrogenase / enoyl-CoA hydratase / 3-hydroxybutyryl-CoA epimerase: HKX69_04650.
Step 3: (S)-3-Hydroxyhexadecanoyl-CoA <=> 3-Oxopalmitoyl-CoA. (S)-3-Hydroxyhexadecanoyl-CoA + NAD+ <=> 3-Oxopalmitoyl-CoA + NADH + H+ (R04737, EC 1.1.1.35). Catalysed by 3-hydroxyacyl-CoA dehydrogenase / enoyl-CoA hydratase / 3-hydroxybutyryl-CoA epimerase: HKX69_04650.
Step 4: 3-Oxopalmitoyl-CoA <=> Tetradecanoyl-CoA + Acetyl-CoA. Tetradecanoyl-CoA + Acetyl-CoA <=> CoA + 3-Oxopalmitoyl-CoA (R03991, EC 2.3.1.16). Catalysed by acetyl-CoA acyltransferase: HKX69_07615, HKX69_29600.
Step 5: Tetradecanoyl-CoA => trans-Tetradec-2-enoyl-CoA. Tetradecanoyl-CoA + FAD <=> trans-Tetradec-2-enoyl-CoA + FADH2 (R03990, EC 1.3.8.7, 1.3.8.8). Catalysed by acyl-CoA dehydrogenase: HKX69_27700; long-chain-acyl-CoA dehydrogenase: HKX69_21900.
Step 6: trans-Tetradec-2-enoyl-CoA <=> (S)-3-Hydroxytetradecanoyl-CoA. (S)-3-Hydroxytetradecanoyl-CoA <=> trans-Tetradec-2-enoyl-CoA + H2O (R04740, EC 4.2.1.17). Catalysed by enoyl-CoA hydratase: HKX69_10420; 3-hydroxyacyl-CoA dehydrogenase / enoyl-CoA hydratase / 3-hydroxybutyryl-CoA epimerase: HKX69_04650.
Step 7: (S)-3-Hydroxytetradecanoyl-CoA <=> 3-Oxotetradecanoyl-CoA. (S)-3-Hydroxytetradecanoyl-CoA + NAD+ <=> 3-Oxotetradecanoyl-CoA + NADH (R04739, EC 1.1.1.35). Catalysed by 3-hydroxyacyl-CoA dehydrogenase / enoyl-CoA hydratase / 3-hydroxybutyryl-CoA epimerase: HKX69_04650.
Step 8: 3-Oxotetradecanoyl-CoA <=> Lauroyl-CoA + Acetyl-CoA. Lauroyl-CoA + Acetyl-CoA <=> CoA + 3-Oxotetradecanoyl-CoA (R03858, EC 2.3.1.16). Catalysed by acetyl-CoA acyltransferase: HKX69_07615, HKX69_29600.
Step 9: Lauroyl-CoA => 2-trans-Dodecenoyl-CoA. Lauroyl-CoA + FAD <=> 2-trans-Dodecenoyl-CoA + FADH2 (R03857, EC 1.3.8.7, 1.3.8.8). Catalysed by acyl-CoA dehydrogenase: HKX69_27700; long-chain-acyl-CoA dehydrogenase: HKX69_21900.
Step 10: 2-trans-Dodecenoyl-CoA <=> (S)-3-Hydroxydodecanoyl-CoA. (S)-3-Hydroxydodecanoyl-CoA <=> 2-trans-Dodecenoyl-CoA + H2O (R04170, EC 4.2.1.17). Catalysed by enoyl-CoA hydratase: HKX69_10420; 3-hydroxyacyl-CoA dehydrogenase / enoyl-CoA hydratase / 3-hydroxybutyryl-CoA epimerase: HKX69_04650.
Step 11: (S)-3-Hydroxydodecanoyl-CoA <=> 3-Oxododecanoyl-CoA. (S)-3-Hydroxydodecanoyl-CoA + NAD+ <=> 3-Oxododecanoyl-CoA + NADH + H+ (R04741, EC 1.1.1.35). Catalysed by 3-hydroxyacyl-CoA dehydrogenase / enoyl-CoA hydratase / 3-hydroxybutyryl-CoA epimerase: HKX69_04650.
Step 12: 3-Oxododecanoyl-CoA <=> Decanoyl-CoA + Acetyl-CoA. Decanoyl-CoA + Acetyl-CoA <=> CoA + 3-Oxododecanoyl-CoA (R04742, EC 2.3.1.16). Catalysed by acetyl-CoA acyltransferase: HKX69_07615, HKX69_29600.
Step 13: Decanoyl-CoA => trans-Dec-2-enoyl-CoA. Decanoyl-CoA + FAD <=> trans-Dec-2-enoyl-CoA + FADH2 (R04754, EC 1.3.8.7, 1.3.8.8). Catalysed by acyl-CoA dehydrogenase: HKX69_27700; long-chain-acyl-CoA dehydrogenase: HKX69_21900.
Step 14: trans-Dec-2-enoyl-CoA <=> (S)-Hydroxydecanoyl-CoA. (S)-Hydroxydecanoyl-CoA <=> trans-Dec-2-enoyl-CoA + H2O (R04744, EC 4.2.1.17). Catalysed by enoyl-CoA hydratase: HKX69_10420; 3-hydroxyacyl-CoA dehydrogenase / enoyl-CoA hydratase / 3-hydroxybutyryl-CoA epimerase: HKX69_04650.
Step 15: (S)-Hydroxydecanoyl-CoA <=> 3-Oxodecanoyl-CoA. Reaction R04743. No gene is listed for this step.
Step 16: 3-Oxodecanoyl-CoA <=> Octanoyl-CoA + Acetyl-CoA. Octanoyl-CoA + Acetyl-CoA <=> CoA + 3-Oxodecanoyl-CoA (R03778, EC 2.3.1.16). Catalysed by acetyl-CoA acyltransferase: HKX69_07615, HKX69_29600.
Step 17: Octanoyl-CoA => trans-Oct-2-enoyl-CoA. Octanoyl-CoA + FAD <=> trans-Oct-2-enoyl-CoA + FADH2 (R03777, EC 1.3.8.7, 1.3.8.8). Catalysed by acyl-CoA dehydrogenase: HKX69_27700; long-chain-acyl-CoA dehydrogenase: HKX69_21900.
Step 18: trans-Oct-2-enoyl-CoA <=> (S)-3-Hydroxyoctanoyl-CoA. (S)-3-Hydroxyoctanoyl-CoA <=> trans-Oct-2-enoyl-CoA + H2O (R04746, EC 4.2.1.17). Catalysed by enoyl-CoA hydratase: HKX69_10420; 3-hydroxyacyl-CoA dehydrogenase / enoyl-CoA hydratase / 3-hydroxybutyryl-CoA epimerase: HKX69_04650.
Step 19: (S)-3-Hydroxyoctanoyl-CoA <=> 3-Oxooctanoyl-CoA. (S)-3-Hydroxyoctanoyl-CoA + NAD+ <=> 3-Oxooctanoyl-CoA + NADH + H+ (R04745, EC 1.1.1.35). Catalysed by 3-hydroxyacyl-CoA dehydrogenase / enoyl-CoA hydratase / 3-hydroxybutyryl-CoA epimerase: HKX69_04650.
Step 20: 3-Oxooctanoyl-CoA <=> Hexanoyl-CoA + Acetyl-CoA. Hexanoyl-CoA + Acetyl-CoA <=> CoA + 3-Oxooctanoyl-CoA (R04747, EC 2.3.1.16). Catalysed by acetyl-CoA acyltransferase: HKX69_07615, HKX69_29600.
Step 21: Hexanoyl-CoA => trans-Hex-2-enoyl-CoA. Hexanoyl-CoA + FAD <=> trans-Hex-2-enoyl-CoA + FADH2 (R04751, EC 1.3.8.7, 1.3.8.8). Catalysed by acyl-CoA dehydrogenase: HKX69_27700; long-chain-acyl-CoA dehydrogenase: HKX69_21900.
Step 22: trans-Hex-2-enoyl-CoA <=> (S)-Hydroxyhexanoyl-CoA. (S)-Hydroxyhexanoyl-CoA <=> trans-Hex-2-enoyl-CoA + H2O (R04749, EC 4.2.1.17). Catalysed by enoyl-CoA hydratase: HKX69_10420; 3-hydroxyacyl-CoA dehydrogenase / enoyl-CoA hydratase / 3-hydroxybutyryl-CoA epimerase: HKX69_04650.
Step 23: (S)-Hydroxyhexanoyl-CoA <=> 3-Oxohexanoyl-CoA. (S)-Hydroxyhexanoyl-CoA + NAD+ <=> 3-Oxohexanoyl-CoA + NADH + H+ (R04748, EC 1.1.1.35). Catalysed by 3-hydroxyacyl-CoA dehydrogenase / enoyl-CoA hydratase / 3-hydroxybutyryl-CoA epimerase: HKX69_04650.
Step 24: 3-Oxohexanoyl-CoA <=> Butanoyl-CoA + Acetyl-CoA. Acetyl-CoA + Butanoyl-CoA <=> CoA + 3-Oxohexanoyl-CoA (R01177, EC 2.3.1.16, 2.3.1.9). Catalysed by acetyl-CoA C-acetyltransferase: HKX69_04655, HKX69_10770, HKX69_20445; acetyl-CoA acyltransferase: HKX69_07615, HKX69_29600.
Step 25: Butanoyl-CoA => Crotonoyl-CoA. Butanoyl-CoA + FAD <=> FADH2 + Crotonoyl-CoA (R01175, EC 1.3.8.7). Catalysed by acyl-CoA dehydrogenase: HKX69_27700.
Step 26: Crotonoyl-CoA <=> (S)-3-Hydroxybutanoyl-CoA. (S)-3-Hydroxybutanoyl-CoA <=> Crotonoyl-CoA + H2O (R03026, EC 4.2.1.17). Catalysed by enoyl-CoA hydratase: HKX69_10420; 3-hydroxyacyl-CoA dehydrogenase / enoyl-CoA hydratase / 3-hydroxybutyryl-CoA epimerase: HKX69_04650.
Step 27: (S)-3-Hydroxybutanoyl-CoA <=> Acetoacetyl-CoA. (S)-3-Hydroxybutanoyl-CoA + NAD+ <=> Acetoacetyl-CoA + NADH + H+ (R01975, EC 1.1.1.35). Catalysed by 3-hydroxyacyl-CoA dehydrogenase / enoyl-CoA hydratase / 3-hydroxybutyryl-CoA epimerase: HKX69_04650.
Step 28: Acetoacetyl-CoA <=> Acetyl-CoA. 2 Acetyl-CoA <=> CoA + Acetoacetyl-CoA (R00238, EC 2.3.1.16, 2.3.1.9). Catalysed by acetyl-CoA C-acetyltransferase: HKX69_04655, HKX69_10770, HKX69_20445; acetyl-CoA acyltransferase: HKX69_07615, HKX69_29600.

[Further reactions]
- Hexadecanoic acid <=> Palmitoyl-CoA. ATP + Hexadecanoic acid + CoA <=> AMP + Palmitoyl-CoA + Diphosphate (R01280, EC 6.2.1.3). Catalysed by long-chain-fatty-acid---CoA ligase: HKX69_04300, HKX69_05210, HKX69_14635, HKX69_22220, HKX69_23280, HKX69_25275, HKX69_27690, HKX69_32345.
- (S)-3-Hydroxybutanoyl-CoA <=> (R)-3-Hydroxybutanoyl-CoA (R03276, EC 5.1.2.3). Catalysed by 3-hydroxyacyl-CoA dehydrogenase / enoyl-CoA hydratase / 3-hydroxybutyryl-CoA epimerase: HKX69_04650.
- Glutaryl-CoA => Crotonoyl-CoA. Glutaryl-CoA + FAD <=> FADH2 + Crotonoyl-CoA + CO2 (R02487, EC 1.3.8.6). Catalysed by glutaryl-CoA dehydrogenase: HKX69_27390.
- Primary alcohol <=> Aldehyde. Primary alcohol + NAD+ <=> Aldehyde + NADH + H+ (R00623, EC 1.1.1.1). Catalysed by S-(hydroxymethyl)glutathione dehydrogenase / alcohol dehydrogenase: HKX69_27600; alcohol dehydrogenase, propanol-preferring: HKX69_22155.
- Aldehyde <=> Fatty acid. Aldehyde + NAD+ + H2O <=> Fatty acid + NADH + H+ (R00631, EC 1.2.1.3). Catalysed by aldehyde dehydrogenase (NAD+): HKX69_12900, HKX69_15445, HKX69_27595.
- Fatty acid => alpha-Hydroxy fatty acid. [Reduced NADPH---hemoprotein reductase] + Fatty acid + Oxygen <=> alpha-Hydroxy fatty acid + [Oxidized NADPH---hemoprotein reductase] + H2O (R04121, EC 1.14.14.1). Catalysed by cytochrome P450 / NADPH-cytochrome P450 reductase: HKX69_06430.
- Oxidized rubredoxin => Reduced rubredoxin. 2 Reduced rubredoxin + NAD+ + H+ <=> 2 Oxidized rubredoxin + NADH (R02000, EC 1.18.1.3). Catalysed by 3-phenylpropionate/trans-cinnamate dioxygenase ferredoxin reductase component: HKX69_23705, HKX69_25405.

Name of this pathway: Fatty acid degradation - Streptomyces argyrophylli
KEGG pathway sarg00071
Class: Metabolism > Lipid metabolism

[Modules complete in this genome]
- beta-Oxidation, acyl-CoA synthesis (M00086)
- beta-Oxidation (M00087)
